# K4DGY6
Organism: Solanum lycopersicum

Receptors in cell-cell communication lists:
K4ASR1: listed by PlantPhoneDB; from orthologs
K4AWU3: listed by PlantPhoneDB; from orthologs
K4B7R9: listed by PlantPhoneDB; from orthologs
K4B8J2: listed by PlantPhoneDB; from orthologs
K4BK20: listed by PlantPhoneDB; from orthologs
K4CAK8: listed by PlantPhoneDB; from orthologs
K4CAZ2: listed by PlantPhoneDB; from orthologs
K4CTZ5: listed by PlantPhoneDB; from orthologs
K4D345: listed by PlantPhoneDB; from orthologs
K4D371: listed by PlantPhoneDB; from orthologs
PIP2-9: listed by PlantPhoneDB; from orthologs
PIP2;8: listed by PlantPhoneDB; from orthologs